Organism: Segniliparus rugosus ATCC BAA-974. Proteins placed by automatic annotation (unreviewed entries).

Member: L-histidine N(alpha)-methyltransferase (EC 2.1.1.44). Genes: egtD (HMPREF9336_02606, E5XSY4)
  L-histidine + 3 S-adenosyl-L-methionine = hercynine + 3 S-adenosyl-L-homocysteine + 3 H(+) [RHEA:38471]
Member: hercynylcysteine S-oxide lyase (EC 4.4.1.36). Genes: egtE (HMPREF9336_03020, E5XU48)
  S-(hercyn-2-yl)-L-cysteine S-oxide + AH2 + H(+) = ergothioneine + pyruvate + A + NH4(+) [RHEA:42688]

Pathway: ergothioneine biosynthesis (amino-acid biosynthesis) in Segniliparus rugosus ATCC BAA-974.
